Organism: Amborella trichopoda
Source: MapMan bin assignment (PLAZA 5.0)

Genes assigned to this bin (1):
- ATR0807G168

MapMan bin: Protein translocation > endoplasmic reticulum > GET post-translational insertion system > component GET1
Identifier: 23.3.2.2
Parent bin: Protein translocation > endoplasmic reticulum > GET post-translational insertion system
